Pathway: Tyrosine metabolism - Purpureocillium takamizusanense
KEGG pathway ptkz00350
Organism: Purpureocillium takamizusanense (Eukaryotes > Fungi > Ascomycetes > Sordariomycetes)
Genes are placed on KEGG's reference pathway by orthology. The organism may not use every step.
Class: Metabolism > Amino acid metabolism

Tyrosine degradation, tyrosine => homogentisate (module M00044, complete in this genome):
1) L-Tyrosine => 3-(4-Hydroxyphenyl)pyruvate. L-Tyrosine + 2-Oxoglutarate <=> 3-(4-Hydroxyphenyl)pyruvate + L-Glutamate (R00734, EC 2.6.1.1, 2.6.1.5, 2.6.1.57, 2.6.1.9). Catalysed by histidinol-phosphate aminotransferase: HIS5 (JDV02_007805); aromatic amino acid aminotransferase I / 2-aminoadipate transaminase: ARO8_1 (JDV02_001737); aspartate aminotransferase, cytoplasmic: aat2 (JDV02_007641); aspartate aminotransferase, mitochondrial: AAT1 (JDV02_005919). Alternatively: L-Tyrosine + H2O + Oxygen <=> 3-(4-Hydroxyphenyl)pyruvate + Ammonia + Hydrogen peroxide (R00729, EC 1.4.3.2). Catalysed by L-amino-acid oxidase: JDV02_000349.
2) 3-(4-Hydroxyphenyl)pyruvate => Homogentisate. 3-(4-Hydroxyphenyl)pyruvate + Oxygen <=> Homogentisate + CO2 (R02521, EC 1.13.11.27). Catalysed by 4-hydroxyphenylpyruvate dioxygenase: JDV02_006093.
3) Homogentisate => 4-Maleylacetoacetate. Homogentisate + Oxygen <=> 4-Maleylacetoacetate (R02519, EC 1.13.11.5). Catalysed by homogentisate 1,2-dioxygenase: JDV02_008598, JDV02_009807.
4) 4-Maleylacetoacetate <=> 4-Fumarylacetoacetate (R03181, EC 5.2.1.2). Catalysed by maleylacetoacetate isomerase: JDV02_002406.
5) 4-Fumarylacetoacetate => Acetoacetate + Fumarate. Acetoacetate + Fumarate <=> 4-Fumarylacetoacetate + H2O (R01364, EC 3.7.1.2). Catalysed by fumarylacetoacetase: JDV02_002407.

Catecholamine biosynthesis, tyrosine => dopamine => noradrenaline => adrenaline (module M00042, partly present):
1) L-Tyrosine => 3,4-Dihydroxy-L-phenylalanine. L-Tyrosine + Oxygen <=> 3,4-Dihydroxy-L-phenylalanine + H2O (R00731, EC 1.14.18.1). Catalysed by tyrosinase: JDV02_004516, JDV02_007774, JDV02_009614, JDV02_010762.
2) 3,4-Dihydroxy-L-phenylalanine => Dopamine. 3,4-Dihydroxy-L-phenylalanine <=> Dopamine + CO2 (R02080, EC 4.1.1.28). Catalysed by aromatic-L-amino-acid/L-tryptophan decarboxylase: JDV02_007916.
3) Dopamine => L-Noradrenaline. Reaction R02535. No gene is listed for this step.
4) L-Noradrenaline => L-Adrenaline. Reaction R02533. No gene is listed for this step.

Further reactions:
3,4-Dihydroxyphenylacetate => Homovanillate. S-Adenosyl-L-methionine + 3,4-Dihydroxyphenylacetate <=> S-Adenosyl-L-homocysteine + Homovanillate (R03304, EC 2.1.1.6). Catalysed by catechol O-methyltransferase: JDV02_002895.
5,6-Dihydroxyindole => Indole-5,6-quinone. 2 5,6-Dihydroxyindole + Oxygen <=> 2 Indole-5,6-quinone + 2 H2O (R04884, EC 1.14.18.1). Catalysed by tyrosinase: JDV02_004516, JDV02_007774, JDV02_009614, JDV02_010762.
L-Tyrosine => Tyramine. L-Tyrosine <=> Tyramine + CO2 (R00736, EC 4.1.1.28). Catalysed by aromatic-L-amino-acid/L-tryptophan decarboxylase: JDV02_007916.
Tyramine => 4-Hydroxyphenylacetaldehyde. Tyramine + H2O + Oxygen <=> 4-Hydroxyphenylacetaldehyde + Ammonia + Hydrogen peroxide (R02382, EC 1.4.3.21, 1.4.3.4). Catalysed by monoamine oxidase: JDV02_004677, JDV02_004802, JDV02_009142; primary-amine oxidase: JDV02_000415, JDV02_002803, JDV02_010588, AMO1 (JDV02_010712).
2,5-Dihydroxybenzoate => Maleylpyruvate. 2,5-Dihydroxybenzoate + Oxygen <=> Maleylpyruvate (R02656, EC 1.13.11.4). Catalysed by gentisate 1,2-dioxygenase: JDV02_005817.
3-Fumarylpyruvate => Pyruvate + Fumarate. 3-Fumarylpyruvate + H2O <=> Fumarate + Pyruvate (R01085, EC 3.7.1.5). Catalysed by acylpyruvate hydrolase: JDV02_001225.
L-Tyrosine => Dopaquinone. 3,4-Dihydroxy-L-phenylalanine + L-Tyrosine + Oxygen <=> Dopaquinone + 3,4-Dihydroxy-L-phenylalanine + H2O (R02078, EC 1.14.18.1). Catalysed by tyrosinase: JDV02_004516, JDV02_007774, JDV02_009614, JDV02_010762.
2,4-Dihydroxyhept-2-enedioate => Succinate semialdehyde. Succinate semialdehyde + Pyruvate <=> 2,4-Dihydroxyhept-2-enedioate (R01647, EC 4.1.2.52). Catalysed by 4-hydroxy-2-oxoheptanedioate aldolase: JDV02_001657, JDV02_002621.
Succinate semialdehyde => Succinate. Succinate semialdehyde + NAD+ + H2O <=> Succinate + NADH + H+ (R00713, EC 1.2.1.16). Catalysed by succinate-semialdehyde dehydrogenase / glutarate-semialdehyde dehydrogenase: UGA2_2 (JDV02_009302).
Succinate semialdehyde => Succinate. Succinate semialdehyde + NADP+ + H2O <=> Succinate + NADPH + H+ (R00714, EC 1.2.1.16, 1.2.1.79). Catalysed by succinate-semialdehyde dehydrogenase / glutarate-semialdehyde dehydrogenase: UGA2_2.
Dopamine => 3,4-Dihydroxyphenylacetaldehyde. Dopamine + H2O + Oxygen <=> 3,4-Dihydroxyphenylacetaldehyde + Ammonia + Hydrogen peroxide (R04300, EC 1.4.3.21, 1.4.3.4). Catalysed by monoamine oxidase: JDV02_004677, JDV02_004802, JDV02_009142; primary-amine oxidase: JDV02_000415, JDV02_002803, JDV02_010588, AMO1.
Dopamine => 3-Methoxytyramine. S-Adenosyl-L-methionine + Dopamine <=> S-Adenosyl-L-homocysteine + 3-Methoxytyramine (R04301, EC 2.1.1.6). Catalysed by catechol O-methyltransferase: JDV02_002895.
3-Methoxytyramine => 3-Methoxy-4-hydroxyphenylacetaldehyde. 3-Methoxytyramine + H2O + Oxygen <=> 3-Methoxy-4-hydroxyphenylacetaldehyde + Hydrogen peroxide + Ammonia (R04890, EC 1.4.3.4). Catalysed by monoamine oxidase: JDV02_004677, JDV02_004802, JDV02_009142.
L-Noradrenaline => 3,4-Dihydroxymandelaldehyde. L-Noradrenaline + H2O + Oxygen <=> 3,4-Dihydroxymandelaldehyde + Ammonia + Hydrogen peroxide (R02532, EC 1.4.3.4). Catalysed by monoamine oxidase: JDV02_004677, JDV02_004802, JDV02_009142.
3,4-Dihydroxymandelate <=> 3-Methoxy-4-hydroxymandelate. S-Adenosyl-L-methionine + 3,4-Dihydroxymandelate <=> S-Adenosyl-L-homocysteine + 3-Methoxy-4-hydroxymandelate (R04887, EC 2.1.1.6). Catalysed by catechol O-methyltransferase: JDV02_002895.
L-Noradrenaline => L-Normetanephrine. S-Adenosyl-L-methionine + L-Noradrenaline <=> S-Adenosyl-L-homocysteine + L-Normetanephrine (R02534, EC 2.1.1.6). Catalysed by catechol O-methyltransferase: JDV02_002895.
L-Normetanephrine => 3-Methoxy-4-hydroxyphenylglycolaldehyde. L-Normetanephrine + H2O + Oxygen <=> 3-Methoxy-4-hydroxyphenylglycolaldehyde + Ammonia + Hydrogen peroxide (R04893, EC 1.4.3.4). Catalysed by monoamine oxidase: JDV02_004677, JDV02_004802, JDV02_009142.
L-Adrenaline => 3,4-Dihydroxymandelaldehyde. L-Adrenaline + H2O + Oxygen <=> 3,4-Dihydroxymandelaldehyde + Methylamine + Hydrogen peroxide (R02919, EC 1.4.3.4). Catalysed by monoamine oxidase: JDV02_004677, JDV02_004802, JDV02_009142.
L-Adrenaline => L-Metanephrine. S-Adenosyl-L-methionine + L-Adrenaline <=> S-Adenosyl-L-homocysteine + L-Metanephrine (R02920, EC 2.1.1.6). Catalysed by catechol O-methyltransferase: JDV02_002895.
L-Metanephrine => 3-Methoxy-4-hydroxyphenylglycolaldehyde. L-Metanephrine + H2O + Oxygen <=> 3-Methoxy-4-hydroxyphenylglycolaldehyde + Hydrogen peroxide + Methylamine (R04894, EC 1.4.3.4). Catalysed by monoamine oxidase: JDV02_004677, JDV02_004802, JDV02_009142.
3,4-Dihydroxyphenylethyleneglycol <=> 3,4-Dihydroxymandelaldehyde. 3,4-Dihydroxyphenylethyleneglycol + NAD+ <=> 3,4-Dihydroxymandelaldehyde + NADH + H+ (R04880, EC 1.1.1.1). Catalysed by S-(hydroxymethyl)glutathione dehydrogenase / alcohol dehydrogenase: FDH1_2 (JDV02_006696); alcohol dehydrogenase, propanol-preferring: ADH1 (JDV02_005969).
3,4-Dihydroxyphenylethyleneglycol => 3-Methoxy-4-hydroxyphenylethyleneglycol. S-Adenosyl-L-methionine + 3,4-Dihydroxyphenylethyleneglycol <=> S-Adenosyl-L-homocysteine + 3-Methoxy-4-hydroxyphenylethyleneglycol (R04881, EC 2.1.1.6). Catalysed by catechol O-methyltransferase: JDV02_002895.

Modules complete in this genome:
Tyrosine degradation, tyrosine => homogentisate (M00044)
